# Syt6
Organism: Mus musculus (translated from human by orthology)
Evidence: text mining, prediction, high-throughput screens or automatic expansion of pathway diagrams; not curated as such by hand
Identifier: Q9R0N8
Protein name: Synaptotagmin-6

Text-mined or predicted regulation:
- Foxa1 (Hepatocyte nuclear factor 3-alpha) regulates transcription of Syt6 [PAZAR, DoRothEA confidence D; PMID 21572391]
- Hif1a (Hypoxia-inducible factor 1-alpha) regulates transcription of Syt6 [PAZAR, DoRothEA confidence D; PMID 21447827]
- Transcription factors without a cited paper, each regulates transcription of Syt6: Ahr, Etv6, Ncoa3 [ReMap, DoRothEA confidence D]; Ctcf, Egr1, Esr1, Gata3, Hnf4a, Prdm14, Stat1, Tal1, Tfap2c [PAZAR, DoRothEA confidence D]